Organism: Kribbella shirazensis. Proteins placed by automatic annotation (unreviewed entries).

Other members. Genes: BJY22_007529 (A0A7X5VIF3)

Pathway: L-phenylalanine degradation (amino-acid degradation) in Kribbella shirazensis.
